Organism: Mus musculus (translated from human by orthology)
Evidence: text mining, prediction, high-throughput screens or automatic expansion of pathway diagrams; not curated as such by hand

Text-mined or predicted regulation:
Cdk1 (Cyclin-dependent kinase 1) acts on [this gene product] [NetworKIN; PMID 17570479]
Cdk2 (Cyclin-dependent kinase 2) acts on [this gene product] [NetworKIN; PMID 17570479]
Mapk14 (Mitogen-activated protein kinase 14) acts on [this gene product] [NetworKIN; PMID 17570479]
Mapk3 (Mitogen-activated protein kinase 3) acts on [this gene product] [NetworKIN; PMID 17570479]
Mapk9 (Mitogen-activated protein kinase 9) acts on [this gene product] [NetworKIN; PMID 17570479]
[this gene product] ([this gene product]) induces transcription of [this gene product] [ExTRI; PMID 10366743, 10757813, 14752053, 16855267, 18035054, 19759004, 19952854, 21593321, 21931278, 23110224, 9714454]
Neurog1 (Neurogenin-1) induces transcription of [this gene product] [GEREDB; PMID 16678150, 19578021, 20661473, 9828092]
Neurod2 (Neurogenic differentiation factor 2) induces transcription of [this gene product] [ExTRI; PMID 21593321, 8816493]
Pdx1 (Pancreas/duodenum homeobox protein 1) induces transcription of [this gene product] [ExTRI, GEREDB; PMID 17510498, 19245309]
Atoh7 (Transcription factor Atoh7) induces transcription of [this gene product] [GEREDB; PMID 17092954]
Esr1 (Estrogen receptor) induces transcription of [this gene product] [GEREDB; PMID 20616010]
Foxa2 (Hepatocyte nuclear factor 3-beta) induces transcription of [this gene product] [ExTRI; PMID 17510498]
Foxn4 (Forkhead box protein N4) induces transcription of [this gene product] [GEREDB; PMID 15363391]
Hes1 (Transcription factor HES-1) induces transcription of [this gene product] [ExTRI; PMID 21931278]
Isl1 (Insulin gene enhancer protein ISL-1) induces transcription of [this gene product] [GEREDB; PMID 19619559]
Mafa (Transcription factor MafA) induces transcription of [this gene product] [ExTRI; PMID 17510498]
Neurod6 (Neurogenic differentiation factor 6) induces transcription of [this gene product] [ExTRI; PMID 21593321]
Nr0b2 (Nuclear receptor subfamily 0 group B member 2) induces transcription of [this gene product] [ExTRI; PMID 14752053]
Pax6 (Paired box protein Pax-6) induces transcription of [this gene product] [GEREDB; PMID 19223471]
Sp3 (Transcription factor Sp3) induces transcription of [this gene product] [ExTRI; PMID 15118068]
Tcf12 (Transcription factor 12) induces transcription of [this gene product] [ExTRI; PMID 10366743]
Zfhx3 induces transcription of [this gene product] [GEREDB; PMID 16251211]
Transcription factors without a cited paper, each regulates transcription of [this gene product]: Egr1, Prdm14, Stat1, Tfap2c [PAZAR, DoRothEA confidence D]; Pcgf2 [ReMap, DoRothEA confidence D]; Suz12 [ENCODE-proximal]
Phosphorylation at Ser259 by Cdk2 [KEA; PMID 17570479]
Phosphorylation at Thr262 by Mapk9 [KEA; PMID 17570479]
Phosphorylation at Ser274 by Gsk3b [KEA, PhosphoNetworks; PMID 17570479]; Cdk1 [KEA; PMID 17570479]; Mapk14 [KEA; PMID 17570479]; Mapk3 [KEA; PMID 17570479]; Cdk9 [PhosphoNetworks]; Cdk4 [PhosphoNetworks]; Cdk7 [PhosphoNetworks]; Mapkapk5 [PhosphoNetworks]; Gm42878 [PhosphoNetworks]; Pdik1l [PhosphoNetworks]
Phosphorylation at Ser336 by Bmpr1b [PhosphoNetworks]

Target: Neurod1
Identifier: Q60867
Protein name: Neurogenic differentiation factor 1